A KEGG organism pathway
Organism: Sphingomonas aerolata (Prokaryotes > Bacteria > Alphaproteobacteria > Sphingomonas)
The steps and any description are KEGG's general ones. This genome's genes are matched to them by orthology.

## Genes
  secY (NEF64_06710): preprotein translocase subunit SecY [K03076]
  secE (NEF64_06570): preprotein translocase subunit SecE [K03073]
  secG (NEF64_12645): preprotein translocase subunit SecG [K03075]
  secD (NEF64_16630): protein translocase subunit SecD [K03072]
  yajC (NEF64_16625): preprotein translocase subunit YajC [K03210]
  yidC (NEF64_07415): membrane protein insertase YidC [K03217]
  secA (NEF64_10395): preprotein translocase subunit SecA [K03070; EC 7.4.2.8]
  secB (NEF64_07380): protein-export chaperone SecB [K03071]
  ffh (NEF64_13405): signal recognition particle protein [K03106; EC 3.6.5.4]
  ffs (NEF64_13585): signal recognition particle sRNA small type [K01983]
  ftsY (NEF64_13420): signal recognition particle-docking protein FtsY [K03110]
  NEF64_14525: twin-arginine translocase TatA/TatE family subunit [K03116]
  tatC (NEF64_14515): twin-arginine translocase subunit TatC [K03118]
  lepB (NEF64_15160): signal peptidase I [K03100; EC 3.4.21.89]

Name of this pathway: Protein export - Sphingomonas aerolata
KEGG pathway saer03060
Class: Genetic Information Processing > Folding, sorting and degradation

The protein export is the active transport of proteins from the cytoplasm to the exterior of the cell, or to the periplasmic compartment in Gram-negative bacteria. The sec dependent pathway is the general protein export system that transports newly synthesized proteins into or across the cell membrane. The translocation channel is formed from a conserved trimeric membrane protein complex, called the Sec61/SecY complex. The twin-arginine translocation (Tat) pathway is another protein transport system that transports folded proteins in bacteria, archaea, and chloroplasts. Many Tat systems comprise three functionally different membrane proteins, TatA, TatB, and TatC, but TatA and TatE seem to have overlapping functions, with TatA having by far the more important role.
